One subsystem of AGORA2 Cutibacterium acnes PA 21 1 L1, a genome-scale metabolic model of Cutibacterium acnes PA 21 1 L1, version 2.01: 3 reactions and 1 gene.

reaction | equation | compartment | EC | gene rule | PMID
Ketohexokinase (D-Xylulose) | ATP + D-xylulose => ADP + H+ + D-Xylulose 1-phosphate | cytosol | 2.7.1.5 | - | -
D-Fructose 1-Phosphate D-Glyceraldehyde-3-Phosphate-Lyase | D-Xylulose 1-phosphate <=> Dihydroxyacetone phosphate + glycolaldehyde | cytosol | 4.1.2.19 | - | -
Phosphoglycolate Phosphatase | 2-phosphonatoglycolate(3-) + H2O => glycolate + phosphate | cytosol | 3.1.3.18 | Cutibacterium_acnes_PA_21_1_L1__.RAST.CDS.2463 | -

Subsystem: Glyoxylate and dicarboxylate metabolism